1,2-propanediol degradation in Providencia heimbachae ATCC 35613

Class: Polyol metabolism. Proteins placed by automatic annotation (unreviewed entries).

Member: phosphate propanoyltransferase (EC 2.3.1.222). Genes: M998_1597 (A0A1B7JW86)
  propanoyl-CoA + phosphate = propanoyl phosphate + CoA [RHEA:28046]
